Pathway: Starch and sucrose metabolism - Methylobacillus flagellatus
KEGG pathway mfa00500
Organism: Methylobacillus flagellatus (Prokaryotes > Bacteria > Betaproteobacteria > Methylobacillus)
The steps and any description are KEGG's general ones. This genome's genes are matched to them by orthology.
Class: Metabolism > Carbohydrate metabolism

Trehalose biosynthesis, D-glucose-1P => trehalose (module M00565, complete in this genome):
1. D-Glucose 1-phosphate => ADP-glucose. ATP + D-Glucose 1-phosphate <=> Diphosphate + ADP-glucose (R00948, EC 2.7.7.27). Catalysed by glucose-1-phosphate adenylyltransferase: Mfla_1368.
2. ADP-glucose => Amylose. ADP-glucose + Amylose <=> ADP + Amylose (R02421, EC 2.4.1.21). Catalysed by starch synthase: Mfla_1472.
3. Amylose <=> Starch (R02110, EC 2.4.1.18). Catalysed by 1,4-alpha-glucan branching enzyme: Mfla_1367.
4. Starch => Maltodextrin. Starch + n H2O <=> (n+1) Maltodextrin (R11261, EC 3.2.1.68). Catalysed by isoamylase: Mfla_1189.
5. Maltodextrin <=> 1-alpha-D-[(1->4)-alpha-D-Glucosyl](n-1)-alpha-D-glucopyranoside (R01824, EC 5.4.99.15). Catalysed by (1->4)-alpha-D-glucan 1-alpha-D-glucosylmutase: Mfla_1416.
6. 1-alpha-D-[(1->4)-alpha-D-Glucosyl](n-1)-alpha-D-glucopyranoside => alpha,alpha-Trehalose. 1-alpha-D-[(1->4)-alpha-D-Glucosyl](n-1)-alpha-D-glucopyranoside + H2O <=> alpha,alpha-Trehalose + Maltodextrin (R11256, EC 3.2.1.141). Catalysed by maltooligosyltrehalose trehalohydrolase: Mfla_1417.

Glycogen degradation, glycogen => glucose-6P (module M00855, partly present):
1. Starch => D-Glucose 1-phosphate. Starch + Orthophosphate <=> Amylose + D-Glucose 1-phosphate (R02111, EC 2.4.1.1). Catalysed by glycogen phosphorylase: Mfla_0879, Mfla_1023; 4-alpha-glucanotransferase: Mfla_1370.
2. D-Glucose 1-phosphate <=> D-Glucose 6-phosphate (R08639, EC 5.4.2.2). Catalysed by phosphoglucomutase: Mfla_1925; phosphomannomutase / phosphoglucomutase: Mfla_1921.

Further reactions:
D-Glucose 1-phosphate => UDP-glucose. UTP + D-Glucose 1-phosphate <=> Diphosphate + UDP-glucose (R00289, EC 2.7.7.9). Catalysed by UTP--glucose-1-phosphate uridylyltransferase: Mfla_1279.
D-Glucose => D-Glucose 6-phosphate. ATP + D-Glucose <=> ADP + D-Glucose 6-phosphate (R00299, EC 2.7.1.2). Catalysed by glucokinase: Mfla_1371.
D-Glucose 6-phosphate <=> D-Fructose 6-phosphate (R00771, EC 5.3.1.9). Catalysed by glucose-6-phosphate isomerase: Mfla_1325.
alpha-Maltose 1-phosphate => Amylose. alpha-Maltose 1-phosphate + Amylose(n) <=> Orthophosphate + Amylose(n+2) (R09994, EC 2.4.99.16). Catalysed by starch synthase (maltosyl-transferring): Mfla_1419.
Starch <=> Dextrin + Maltose (R02112, EC 3.2.1.1). Catalysed by maltose alpha-D-glucosyltransferase / alpha-amylase: Mfla_1418.
Maltose <=> alpha,alpha-Trehalose (R01557, EC 5.4.99.16). Catalysed by maltose alpha-D-glucosyltransferase / alpha-amylase: Mfla_1418.
Maltose => D-Glucose + Amylose. Amylose + n D-Glucose <=> n Maltose (R05196, EC 2.4.1.25). Catalysed by 4-alpha-glucanotransferase: Mfla_1370.
Maltodextrin => Maltose. Maltodextrin + H2O <=> Maltose (R11262, EC 3.2.1.1). Catalysed by maltose alpha-D-glucosyltransferase / alpha-amylase: Mfla_1418.
UDP-glucose => Sucrose 6'-phosphate. UDP-glucose + D-Fructose 6-phosphate <=> UDP + Sucrose 6'-phosphate (R00766, EC 2.4.1.14). Catalysed by sucrose-phosphate synthase: Mfla_2610.
D-Fructose => D-Fructose 6-phosphate. ATP + D-Fructose <=> ADP + D-Fructose 6-phosphate (R00760, EC 2.7.1.4). Catalysed by fructokinase: Mfla_2609.
Sucrose => D-Fructose + Amylose. Sucrose + Amylose <=> D-Fructose + Amylose (R01823, EC 2.4.1.4). Catalysed by amylosucrase: Mfla_2611.

Modules complete in this genome:
Trehalose biosynthesis, D-glucose-1P => trehalose (M00565)
Glycogen biosynthesis, glucose-1P => glycogen/starch (M00854)
